Organism: Serinicoccus hydrothermalis JLT9, genome GCF_001685415.1 (Actinomycetota); 25 of 67 orthologous groups of one pathway present.

- DusA, tRNA-dihydrouridine synthase (COG0042; EC 1.3.1.91): SGUI_RS00445 (WP_066634848.1, 403 aa)
- MiaA, tRNA A37 N6-isopentenylltransferase MiaA (COG0324; EC 2.5.1.75): SGUI_RS05065 (WP_066637088.1, 311 aa)
- MiaB, tRNA A37 methylthiotransferase MiaB (COG0621; EC 2.8.4.3): SGUI_RS15995 (WP_066641930.1, 506 aa), SGUI_RS16130 (WP_066641988.1, 510 aa)
- TsaB, tRNA A37 threonylcarbamoyladenosine modification protein TsaB (COG1214): SGUI_RS15565 (WP_202816587.1, 222 aa)
- TsaC, tRNA A37 threonylcarbamoyladenosine synthetase subunit TsaC/SUA5/YrdC (COG0009; EC 2.7.7.87): SGUI_RS01930 (WP_066635570.1, 206 aa), SGUI_RS06395 (WP_066637744.1, 287 aa)
- TsaD, tRNA A37 threonylcarbamoyltransferase TsaD (COG0533; EC 2.3.1.234): SGUI_RS15575 (WP_066641781.1, 347 aa)
- TsaE, tRNA A37 threonylcarbamoyladenosine biosynthesis protein TsaE (COG0802): SGUI_RS06510 (WP_066637807.1, 165 aa)
- TrmB, tRNA G46 N7-methylase TrmB (COG0220; EC 2.1.1.33): SGUI_RS00290 (WP_237141406.1, 271 aa)
- TrmD, tRNA G37 N-methylase TrmD (COG0336; EC 2.1.1.228): SGUI_RS16755 (WP_066642294.1, 241 aa)
- MnmA, tRNA U34 2-thiouridine synthase MnmA/TrmU, contains the PP-loop ATPase domain (COG0482; EC 2.8.1.13): SGUI_RS06165 (WP_066637613.1, 376 aa)
- PcnB, tRNA nucleotidyltransferase/poly(A) polymerase (COG0617; EC 2.7.7.72): SGUI_RS09605 (WP_066639307.1, 491 aa)
- QueD, 6-pyruvoyl-tetrahydropterin synthase (COG0720; EC 4.1.2.50): SGUI_RS02535 (WP_066635818.1, 130 aa)
- Gcd14, tRNA A58 N-methylase Trm61 (COG2519; EC 2.1.1.220): SGUI_RS01695 (WP_066642595.1, 332 aa)
- SpoU, tRNA G18 (ribose-2'-O)-methylase SpoU (COG0566; EC 2.1.1.34): SGUI_RS00790 (WP_066635021.1, 271 aa), SGUI_RS01485 (WP_066642560.1, 271 aa), SGUI_RS03575 (WP_066636383.1, 281 aa), SGUI_RS07835 (WP_066638452.1, 214 aa), SGUI_RS08465 (WP_237141308.1, 267 aa), SGUI_RS13425 (WP_066641121.1, 317 aa)
- TadA, tRNA(Arg) A34 adenosine deaminase TadA (COG0590; EC 3.5.4.33): SGUI_RS08350 (WP_202816564.1, 162 aa), SGUI_RS12795 (WP_066640909.1, 143 aa)
- RluF, tRNA(Tyr)-35 pseudouridylate synthase RluF (COG1187): SGUI_RS02130 (WP_237141427.1, 313 aa)
- TilS, tRNA(Ile)-lysidine synthase TilS/MesJ or tRNA-C32 2-thiocytidine synthase TtcA (COG0037; EC 6.3.4.19;EC 2.8.1.-): SGUI_RS07465 (WP_066638267.1, 345 aa)
- Trm4, tRNA-C34 or C48 C5-methylase Trm4/Trm9 (COG0144; EC:2.1.1.229;EC 2.1.1.-): SGUI_RS01090 (WP_066635172.1, 503 aa)
- TrmA, tRNA/tmRNA/rRNA uracil-C5-methylase, TrmA/RlmC/RlmD family (COG2265; EC 2.1.1.35;EC 2.1.1.189;EC 2.1.1.190): SGUI_RS01920 (WP_066635566.1, 394 aa), SGUI_RS02975 (WP_191090938.1, 467 aa), SGUI_RS10405 (WP_066639713.1, 244 aa)
- CmoM, tRNA-U34 5-carboxymethoxyuridine methylase CmoM (COG2227; EC:2.1.1.-): SGUI_RS00660 (WP_083190394.1, 307 aa), SGUI_RS07425 (WP_083190831.1, 213 aa)
- TapT, tRNA-U47 aminocarboxypropyltransferase TapT (COG1187; EC:2.5.1.25): SGUI_RS02130 (WP_237141427.1, 313 aa)
- TrmN6, tRNA1(Val) A37 N6-methylase TrmN6 (COG4123; EC 2.1.1.223): SGUI_RS05585 (WP_066637333.1, 283 aa)
- TrmR, tRNA 5-hydroxyU34 O-methylase TrmR/YrrM (COG4122; EC 2.1.1.-): SGUI_RS15335 (WP_066641700.1, 210 aa)
- TruA, tRNA-U38,U39,U40 pseudouridine synthase TruA (COG0101; EC 5.4.99.12): SGUI_RS14965 (WP_066641604.1, 287 aa)
- TruB, tRNA-U55 pseudouridine synthase TruB (COG0130; EC 5.4.99.25): SGUI_RS00110 (WP_066634699.1, 305 aa)
Not found in this genome: MiaE (COG4445), TcdA (COG1179), Bud32 (COG3642), Pcc1 (COG2892), Trm11 (COG1041), MnmC (COG4121), MnmE (COG0486), MnmG (COG0445), QueA (COG0809), QueC (COG0603), QueE (COG0602), QueFC (COG0780), QueG (COG1600), CCA1 (COG1746), Cgi121 (COG1617), Pus10 (COG1258), SEN2 (COG1676), SelU (COG2603), Tan1 (COG1818), Tgt (COG0343), Thg1 (COG4021), TiaS (COG1571), TmcA (COG1444), TmcAL (COG1323), Trl1 (COG5324), Trm5 (COG2520), Trm7 (COG0293), TrmFO (COG1206), TrmJ (COG0565), Dcm (COG0270), CmoB (COG0500), TrmK (COG2384), TrmL (COG0219), TrmO (COG1720), TrmY (COG1901), Trm1 (COG1867), Trm10 (COG2419), Trm14 (COG0116), TruD (COG0585), Tyw1 (COG0731), Tyw3 (COG1590),  (COG2117)

Pathway or system: tRNA modification.
